EMBL GEMs Mycobacterium neoaurum VKM Ac 1815D: Alanine and Aspartate Metabolism
Organism: Mycobacterium neoaurum VKM Ac 1815D
7 reactions and 9 genes.
The model file names no subsystems; reactions are grouped by the subsystem or pathway that their identifiers have in BiGG, VMH, KEGG or MetaCyc, so a group may be only a fragment of its pathway.

- L-Alanine <=> D-Alanine in the cytosol. Alanine racemase (EC 5.1.1.1), encoded by alr [WP_019510218_1].
- D-Alanine + FAD + H2O => FADH2 + Ammonium + Pyruvate in the cytosol. D-Amino acid dehydrogenase (EC 1.4.99.1), encoded by MyAD_RS18215 [WP_023986013_1].
- 2-Oxoglutarate + L-Alanine <=> L-Glutamate + Pyruvate in the cytosol. L-alanine transaminase (EC 2.6.1.2), encoded by dapC [WP_031601638_1].
- 2-Oxoglutarate + L-Aspartate <=> L-Glutamate + Oxaloacetate in the cytosol. Aspartate transaminase (EC 2.6.1.1), encoded by MyAD_RS04230 [WP_023985212_1] or aspB [WP_023986343_1] or dapC [WP_031601638_1].
- L-Asparagine + H2O => L-Aspartate + Ammonium in the cytosol. L-asparaginase (EC 3.5.1.38), encoded by MyAD_RS13355 [WP_019513174_1].
- L-Aspartate + ATP + L-Glutamine + H2O => AMP + L-Asparagine + L-Glutamate + H+ + Diphosphate in the cytosol. Asparagine synthase (glutamine-hydrolysing) (EC 6.3.5.4), encoded by MyAD_RS10815 [WP_019511312_1] or asnB [WP_019512419_1].
- L-Aspartate + H2O + O2 => Hydrogen peroxide + Ammonium + Oxaloacetate in the cytosol. L-aspartate oxidase (EC 1.4.3.2), encoded by MyAD_RS13510 [WP_019512107_1].